Organism: Macaca mulatta

Receptors in cell-cell communication lists:
[this ligand]: listed by ConnectomeDB2025; inferred from the human pair; PMID 25171406

Ligand: PCDHB4